# Pyrimidine metabolism - Candidatus Phytoplasma vitis
KEGG pathway pvh00240
Organism: Candidatus Phytoplasma vitis (Prokaryotes > Bacteria > Mycoplasmatota > Phytoplasma)
Derived from the reference map by orthology, which does not show that the pathway is active here.
Only part of this genome's gene assignments is listed here.
Class: Metabolism > Nucleotide metabolism

## Reactions
* UDP => dUDP. dUDP + Thioredoxin disulfide + H2O <=> Thioredoxin + UDP (R02018, EC 1.17.4.1). Catalysed by ribonucleoside-diphosphate reductase alpha chain: nrdE (M6G77_02740); ribonucleoside-diphosphate reductase beta chain: nrdF (M6G77_01110).
* dTMP => dTDP. ATP + dTMP <=> ADP + dTDP (R02094, EC 2.7.4.9). Catalysed by dTMP kinase: tmk (M6G77_01710).
* UMP <=> UDP. ATP + UMP <=> ADP + UDP (R00158, EC 2.7.4.22). Catalysed by uridylate kinase: pyrH (M6G77_02095).
* dUMP => dUDP. ATP + dUMP <=> ADP + dUDP (R02098, EC 2.7.4.9). Catalysed by dTMP kinase: tmk.
* CDP => dCDP. dCDP + Thioredoxin disulfide + H2O <=> Thioredoxin + CDP (R02024, EC 1.17.4.1). Catalysed by ribonucleoside-diphosphate reductase alpha chain: nrdE; ribonucleoside-diphosphate reductase beta chain: nrdF.
